EMBL GEMs Porphyromonas circumdentaria ATCC 51356: Amino acids and related molecules
Organism: Porphyromonas circumdentaria ATCC 51356
4 reactions and 2 genes.
The model file names no subsystems; reactions are grouped by the subsystem or pathway that their identifiers have in BiGG, VMH, KEGG or MetaCyc, so a group may be only a fragment of its pathway.

reaction | equation | compartment | EC | gene rule | PMID
IZPN_1: Imidazolonepropionase | H2O + 4-Imidazolone-5-propanoate → N-Formimidoyl-L-glutamate | cytosol | 3.5.2, 3.5.2.7 | WP_078736741.1 | -
SHSL3: O succinylhomoserine lyase  methanethiol | O-Succinyl-L-homoserine + Methanethiol → H+ + L-Methionine + Succinate | cytosol | 4.2.99.9 | - | -
METSR_R2: L methionine R oxide  H2O2 | Hydrogen peroxide + L-Methionine → H2O + L methionine R oxide | cytosol | - | WP_078736126.1 | -
METSR_R1: L methionine R oxide reductase  trdrd | Reduced thioredoxin + L methionine R oxide → H2O + L-Methionine + Oxidized thioredoxin | cytosol | - | WP_078736126.1 | -

Genes: WP_078736741.1, WP_078736126.1